Organism: Elioraea tepida MS-P2, genome GCF_019203965.1 (Alphaproteobacteria); 32 of 33 orthologous groups of one pathway present.

- RplA, Ribosomal protein L1 (COG0081): KO353_RS12100 (WP_218284968.1, 243 aa)
- RplB, Ribosomal protein L2 (COG0090): KO353_RS12160 (WP_218284981.1, 277 aa)
- RplC, Ribosomal protein L3 (COG0087): KO353_RS12145 (WP_218284977.1, 226 aa)
- RplD, Ribosomal protein L4 (COG0088): KO353_RS12150 (WP_218284978.1, 212 aa)
- RplE, Ribosomal protein L5 (COG0094): KO353_RS12205 (WP_218284991.1, 186 aa)
- RplF, Ribosomal protein L6P/L9E (COG0097): KO353_RS12220 (WP_218284995.1, 177 aa)
- RplI, Ribosomal protein L9 (COG0359): KO353_RS09035 (WP_218284338.1, 191 aa)
- RplJ, Ribosomal protein L10 (COG0244): KO353_RS12105 (WP_218284969.1, 172 aa)
- RplK, Ribosomal protein L11 (COG0080): KO353_RS12095 (WP_218284967.1, 144 aa)
- RplL, Ribosomal protein L7/L12 (COG0222): KO353_RS12110 (WP_218284970.1, 130 aa)
- RplM, Ribosomal protein L13 (COG0102): KO353_RS02910 (WP_218286272.1, 153 aa)
- RplN, Ribosomal protein L14 (COG0093): KO353_RS12195 (WP_218284989.1, 122 aa)
- RplO, Ribosomal protein L15 (COG0200): KO353_RS12240 (WP_218284999.1, 158 aa)
- RplP, Ribosomal protein L16/L10AE (COG0197): KO353_RS12180 (WP_218284986.1, 139 aa)
- RplQ, Ribosomal protein L17 (COG0203): KO353_RS12270 (WP_218285007.1, 144 aa)
- RplR, Ribosomal protein L18 (COG0256): KO353_RS12225 (WP_218284996.1, 120 aa)
- RplS, Ribosomal protein L19 (COG0335): KO353_RS04500 (WP_218286549.1, 138 aa)
- RplT, Ribosomal protein L20 (COG0292): KO353_RS14010 (WP_218285402.1, 120 aa)
- RplU, Ribosomal protein L21 (COG0261): KO353_RS04190 (WP_218286494.1, 103 aa)
- RplV, Ribosomal protein L22 (COG0091): KO353_RS12170 (WP_218284984.1, 135 aa)
- RplW, Ribosomal protein L23 (COG0089): KO353_RS12155 (WP_218284980.1, 113 aa)
- RplX, Ribosomal protein L24 (COG0198): KO353_RS12200 (WP_218284990.1, 106 aa)
- RplY, Ribosomal protein L25 (general stress protein Ctc) (COG1825): KO353_RS06460 (WP_218286891.1, 234 aa)
- RpmA, Ribosomal protein L27 (COG0211): KO353_RS04185 (WP_218286493.1, 89 aa)
- RpmB, Ribosomal protein L28 (COG0227): KO353_RS13645 (WP_218285327.1, 97 aa)
- RpmC, Ribosomal protein L29 (COG0255): KO353_RS12185 (WP_218284987.1, 74 aa)
- RpmD, Ribosomal protein L30/L7E (COG1841): KO353_RS12235 (WP_218284998.1, 65 aa)
- RpmF, Ribosomal protein L32 (COG0333): KO353_RS02135 (WP_218286129.1, 67 aa)
- RpmG, Ribosomal protein L33 (COG0267): KO353_RS01540 (WP_218286028.1, 55 aa)
- RpmH, Ribosomal protein L34 (COG0230): KO353_RS14110 (WP_218285419.1, 45 aa)
- RpmI, Ribosomal protein L35 (COG0291): KO353_RS14015 (WP_218285403.1, 66 aa)
- RpmJ, Ribosomal protein L36 (COG0257): KO353_RS14755 (WP_218285539.1, 41 aa)
Not found in this genome: RpmE (COG0254)

Pathway or system: Ribosome 50S subunit.
